Organism: Lolium perenne
Source: MapMan bin assignment (PLAZA 5.0)

Factor (1):
V3.Lp_chr1_0G2520

Factor (1):
V3.Lp_chr4_0G21786

Factor (1):
V3.Lp_chr2_0G20666

Factor (1):
V3.Lp_chr4_0G6852

MapMan bin: RNA biosynthesis > RNA polymerase II-dependent transcription > RNA polymerase-II assembly and nuclear import
Identifier: 15.3.1
Parent bin: RNA biosynthesis > RNA polymerase II-dependent transcription
Child terms with annotated genes: RNA biosynthesis > RNA polymerase II-dependent transcription > RNA polymerase-II assembly and nuclear import > nuclear import factor (RIMA) (1); RNA biosynthesis > RNA polymerase II-dependent transcription > RNA polymerase-II assembly and nuclear import > nuclear import factor (GPN1/QQT2) (1); RNA biosynthesis > RNA polymerase II-dependent transcription > RNA polymerase-II assembly and nuclear import > nuclear import factor (GPN2/QQT1) (1); RNA biosynthesis > RNA polymerase II-dependent transcription > RNA polymerase-II assembly and nuclear import > nuclear import factor (GPN3) (1)
